Organism: Geomonas silvestris. Proteins placed by automatic annotation (unreviewed entries).

Member: lipid IVA 3-deoxy-D-manno-octulosonic acid transferase (EC 2.4.99.12). Genes: kdtA (GMST_39240, A0A6V8MPQ7)
  lipid IVA (E. coli) + CMP-3-deoxy-beta-D-manno-octulosonate = alpha-Kdo-(2->6)-lipid IVA (E. coli) + CMP + H(+) [RHEA:28066]

Pathway: LPS core biosynthesis (bacterial outer membrane biogenesis) in Geomonas silvestris.
